Aminoacyl-tRNA synthetases in Marnyiella aurantia CX-624

Genome GCF_014041915.1 (Bacteroidota); 19 of 26 orthologous groups present.

- AlaS, Alanyl-tRNA synthetase (COG0013; EC 6.1.1.7): H1R16_RS03650 (WP_181887458.1, 885 aa)
  tRNA(Ala) + L-alanine + ATP = L-alanyl-tRNA(Ala) + AMP + diphosphate
- AsnS, Aspartyl/asparaginyl-tRNA synthetase (COG0017; EC 6.1.1.22): H1R16_RS04370 (WP_181887591.1, 482 aa)
  tRNA(Asn) + L-asparagine + ATP = L-asparaginyl-tRNA(Asn) + AMP + diphosphate + H(+)
- ArgS, Arginyl-tRNA synthetase (COG0018; EC 6.1.1.19): H1R16_RS05340 (WP_181887774.1, 587 aa)
  tRNA(Arg) + L-arginine + ATP = L-arginyl-tRNA(Arg) + AMP + diphosphate
- AspS, Aspartyl-tRNA synthetase (COG0173; EC 6.1.1.12): H1R16_RS05950 (WP_181887809.1, 586 aa)
  tRNA(Asp) + L-aspartate + ATP = L-aspartyl-tRNA(Asp) + AMP + diphosphate
- CysS, Cysteinyl-tRNA synthetase (COG0215; EC 6.1.1.16): H1R16_RS09270 (WP_181886868.1, 488 aa)
  tRNA(Cys) + L-cysteine + ATP = L-cysteinyl-tRNA(Cys) + AMP + diphosphate
- GRS1, Glycyl-tRNA synthetase (COG0423; EC 6.1.1.14): H1R16_RS08085 (WP_181887084.1, 513 aa)
  tRNA(Gly) + glycine + ATP = glycyl-tRNA(Gly) + AMP + diphosphate
- HisS, Histidyl-tRNA synthetase (COG0124; EC 6.1.1.21): H1R16_RS01060 (WP_181886081.1, 449 aa)
  tRNA(His) + L-histidine + ATP = L-histidyl-tRNA(His) + AMP + diphosphate + H(+)
- IleS, Isoleucyl-tRNA synthetase (COG0060; EC 6.1.1.5): H1R16_RS06770 (WP_181887327.1, 1161 aa)
  tRNA(Ile) + L-isoleucine + ATP = L-isoleucyl-tRNA(Ile) + AMP + diphosphate
- LeuS, Leucyl-tRNA synthetase (COG0495; EC 6.1.1.4): H1R16_RS06055 (WP_181887829.1, 937 aa)
  tRNA(Leu) + L-leucine + ATP = L-leucyl-tRNA(Leu) + AMP + diphosphate
- LysU, Lysyl-tRNA synthetase (class II) (COG1190; EC 6.1.1.6): H1R16_RS11975 (WP_181886316.1, 565 aa)
  tRNA(Lys) + L-lysine + ATP = L-lysyl-tRNA(Lys) + AMP + diphosphate
- MetG, Methionyl-tRNA synthetase (COG0143; EC 6.1.1.10): H1R16_RS00030 (WP_181886273.1, 677 aa)
  tRNA(Met) + L-methionine + ATP = L-methionyl-tRNA(Met) + AMP + diphosphate
- PheS, Phenylalanyl-tRNA synthetase alpha subunit (COG0016; EC 6.1.1.20): H1R16_RS09700 (WP_181886734.1, 336 aa)
  tRNA(Phe) + L-phenylalanine + ATP = L-phenylalanyl-tRNA(Phe) + AMP + diphosphate + H(+)
- PheT, Phenylalanyl-tRNA synthetase beta subunit (COG0072; EC 6.1.1.20): H1R16_RS00385 (WP_181886204.1, 799 aa)
  tRNA(Phe) + L-phenylalanine + ATP = L-phenylalanyl-tRNA(Phe) + AMP + diphosphate + H(+)
- ProS, Prolyl-tRNA synthetase (COG0442; EC 6.1.1.15): H1R16_RS10375 (WP_181886615.1, 491 aa)
  tRNA(Pro) + L-proline + ATP = L-prolyl-tRNA(Pro) + AMP + diphosphate
- SerS, Seryl-tRNA synthetase (COG0172; EC 6.1.1.11): H1R16_RS08510 (WP_181887004.1, 422 aa)
  (1) tRNA(Ser) + L-serine + ATP = L-seryl-tRNA(Ser) + AMP + diphosphate + H(+). (2) tRNA(Sec) + L-serine + ATP = L-seryl-tRNA(Sec) + AMP + diphosphate + H(+)
- TrpS, Tryptophanyl-tRNA synthetase (COG0180; EC 6.1.1.2): H1R16_RS06795 (WP_181887323.1, 322 aa)
  tRNA(Trp) + L-tryptophan + ATP = L-tryptophyl-tRNA(Trp) + AMP + diphosphate + H(+)
- TyrS, Tyrosyl-tRNA synthetase (COG0162; EC 6.1.1.1): H1R16_RS11425 (WP_181886419.1, 431 aa)
  tRNA(Tyr) + L-tyrosine + ATP = L-tyrosyl-tRNA(Tyr) + AMP + diphosphate + H(+)
- ThrS, Threonyl-tRNA synthetase (COG0441; EC 6.1.1.3): H1R16_RS01905 (WP_181885924.1, 645 aa)
  tRNA(Thr) + L-threonine + ATP = L-threonyl-tRNA(Thr) + AMP + diphosphate + H(+)
- ValS, Valyl-tRNA synthetase (COG0525; EC 6.1.1.9): H1R16_RS04330 (WP_181887585.1, 872 aa)
  tRNA(Val) + L-valine + ATP = L-valyl-tRNA(Val) + AMP + diphosphate
Not found in this genome: GatA (COG0154), GatB (COG0064), GatC (COG0721), GlyS (COG0751), GlyQ (COG0752), LysS (COG1384), SepRS (COG2024)
